# Vesicle trafficking > ER export trafficking > vesicle tethering > TRAPP-I tethering complex

Organism: Chenopodium quinoa
Source: MapMan bin assignment (PLAZA 5.0)

Vesicle trafficking > ER export trafficking > vesicle tethering > TRAPP-I tethering complex > component TRAPPC1/BET5 (2):
LOC110714394, AUR62013718

Vesicle trafficking > ER export trafficking > vesicle tethering > TRAPP-I tethering complex > component TRAPPC3/BET3 (3):
AUR62007507, AUR62030012, AUR62039960

Vesicle trafficking > ER export trafficking > vesicle tethering > TRAPP-I tethering complex > component TRAPPC4/TRS23 (2):
LOC110736535, LOC110701206

Vesicle trafficking > ER export trafficking > vesicle tethering > TRAPP-I tethering complex > component TRAPPC5/TRS31 (2):
- LOC110696571 (trafficking protein particle complex subunit 5-like)
- LOC110732037 (trafficking protein particle complex subunit 5-like)

Vesicle trafficking > ER export trafficking > vesicle tethering > TRAPP-I tethering complex > component TRAPPC6/TRS33 (2):
- AUR62005042
- LOC110737001 (trafficking protein particle complex subunit 6B-like)

Identifier: 22.1.3.1
Parent bin: Vesicle trafficking > ER export trafficking > vesicle tethering
Child terms with annotated genes: Vesicle trafficking > ER export trafficking > vesicle tethering > TRAPP-I tethering complex > component TRAPPC1/BET5 (2); Vesicle trafficking > ER export trafficking > vesicle tethering > TRAPP-I tethering complex > component TRAPPC3/BET3 (3); Vesicle trafficking > ER export trafficking > vesicle tethering > TRAPP-I tethering complex > component TRAPPC4/TRS23 (2); Vesicle trafficking > ER export trafficking > vesicle tethering > TRAPP-I tethering complex > component TRAPPC5/TRS31 (2); Vesicle trafficking > ER export trafficking > vesicle tethering > TRAPP-I tethering complex > component TRAPPC6/TRS33 (2)
